heme a biosynthesis

Organism: Olea europaea var. sylvestris
Source: Oeuropaea_sylvestrisCyc enzyme list, placed on PMN pathways by enzyme name (computationally predicted pathway/genome database)

Identifier: PWY-7856
Pathway class: Heme Biosynthesis
Linked pathways: protoheme -> heme b biosynthesis II (oxygen-independent) -> heme b biosynthesis I (aerobic)
Evidence in the reference record: experimental

Reaction steps:
1. protoheme + (2E,6E)-farnesyl diphosphate + H2O => ferroheme o + diphosphate (EC 2.5.1.141; HEMEOSYN-RXN)
   enzyme: heme o biosynthesis, encoded by Oeu037395.1, Oeu002884.1
2. ferroheme o + H2O + an oxidized electron carrier => ferroheme i + a reduced two electron carrier (RXN-18428)
   enzyme: heme a synthase, encoded by Oeu036424.1, Oeu026585.1
3. ferroheme i + H2O + an oxidized electron carrier => hydroxyferroheme i + a reduced two electron carrier (RXN-18430)
   enzyme: heme a synthase, encoded by Oeu036424.1, Oeu026585.1
4. hydroxyferroheme i => ferroheme a + H2O (RXN-18431; spontaneous)

Genes (4): Oeu037395.1, Oeu002884.1, Oeu036424.1, Oeu026585.1
